Organism: Triticum aestivum
Source: PlantRegMap (part 1 of 2)

Genes with the motif in their promoter (2106):
Traes_7DL_00D4360D8, EPlTAEG00000005260, Traes_5BL_58102DFDC, Traes_3AS_6A756328A, Traes_4DS_18D8A5F2A, Traes_4AL_FDC79B0B5, Traes_5DL_0A52687C6, Traes_6DL_3C219FE96, EPlTAEG00000005883, Traes_4DS_9026A429E, Traes_2BL_023E3F06B, Traes_4DL_8150ABA14, Traes_7DL_CE994259E, TRAES3BF113300050CFD_TG, Traes_2DL_EF336482A, Traes_1AL_A982D9220, Traes_2AS_8E6DDBBA4, Traes_6AL_27E51A742, Traes_4AL_CB758D5BD, Traes_4DS_76BB870CB, Traes_6AS_DE66A9B31, Traes_4DL_532536E00, EPlTAEG00000008863, EPlTAEG00000005160, TRAES3BF054900060CFD_g,
Traes_2DL_45299D667, Traes_7AS_16709EA77, EPlTAEG00000007001, EPlTAEG00000006329, Traes_1AL_889F7B91A, Traes_4DL_C45CC74F7, Traes_6BS_14E37BDAB, Traes_7AL_7C2F5E19F, Traes_4AS_94E56D120, Traes_6DS_F72CFA0F6, Traes_1AL_3BEB66DC7, Traes_5BL_6547D2C32, Traes_2AL_C7D284CC1, Traes_7BS_FB6603A12, Traes_2DL_A297CEA0F, EPlTAEG00000002753, Traes_7BS_E68BF08B0, Traes_5BL_148233785, Traes_5DL_235F23FD9, Traes_5BL_0F3A986F9, Traes_1DS_46885331E, Traes_2AL_2E0E5D433, Traes_4BL_1777B88B6, Traes_1DL_B0C8FC11D1, Traes_3B_052AC5F86,
Traes_4BL_9026A429E, Traes_2AL_B609AB75E, EPlTAEG00000004834, Traes_3B_75132027B, Traes_2DS_46C9F8F5F, Traes_2AL_0DC5D0351, Traes_2AS_148233785, EPlTAEG00000010024, Traes_6AS_13B35201B, Traes_7BL_F5A31BBBA, Traes_7BL_D59D5005E, EPlTAEG00000002706, Traes_2AS_F25B2DA46, Traes_2BL_35241DE8D, Traes_3B_C7D284CC11, EPlTAEG00000010031, EPlTAEG00000001440, Traes_2AL_AC82CB318, Traes_4AL_F2D01EB69, Traes_3AL_B5F0D9596, Traes_2AS_C169C7717, Traes_2BS_B82978D35, Traes_3B_1E2E0E177, Traes_2DL_6362CF52E, Traes_4BL_2934F4CCF,
Traes_2AS_1475F8BDB, EPlTAEG00000005227, Traes_3DL_EB287F877, EPlTAEG00000003061, Traes_4DL_42D31039B, Traes_1AS_D6FFAC991, Traes_3B_EEEF9EE40, Traes_5BL_63E444E80, Traes_2BL_6DD092914, Traes_6AL_954942E1F, Traes_6DL_1422A0481, Traes_5DL_8A69CE236, Traes_4AS_74660DF99, Traes_3AS_496047B73, Traes_5BL_D0A347A681, EPlTAEG00000000960, EPlTAEG00000003457, Traes_1DS_94E56D120, Traes_4DS_D5B5996CF, Traes_4AS_4348EDC8F, EPlTAEG00000003931, Traes_2DL_EF38FDDDE, EPlTAEG00000005295, Traes_4DS_2EC04885C, Traes_6DS_FBFAF8C83,
Traes_2AL_C7D284CC11, Traes_5BL_95D5BC3FE, Traes_3AS_CF868F789, EPlTAEG00000003730, Traes_7DS_78A90F47B, Traes_5DS_D08009A8C, Traes_2DS_33A4E0753, Traes_2DL_B1E38F40C, Traes_4DS_0575837D6, Traes_5DL_4D9BA79EF, EPlTAEG00000001528, Traes_2BL_A9EF792B8, EPlTAEG00000000694, Traes_6DL_FE22D7A4B, Traes_2BL_343D6F661, EPlTAEG00000004525, Traes_3DS_3FBA0C935, Traes_5AL_B1B15BF54, Traes_1BL_A6EFB74B4, Traes_7AS_094A9967C, Traes_1DL_F410CF9FD, Traes_2DL_D6B82A6EE, Traes_7BS_C33DC08F4, Traes_4AL_272CFF824, TRAES3BF102700040CFD_g,
Traes_7DS_8A1AE30F7, Traes_4DS_26A2F2B07, Traes_5BL_908EC75D7, Traes_7AL_955F54182, Traes_4AS_33F061045, EPlTAEG00000006510, EPlTAEG00000002068, Traes_5DL_34A648432, Traes_1AS_2DDAB8591, Traes_2AL_94E56D1201, Traes_7DL_E497D185D, Traes_2DL_A7ACC965B, Traes_5BS_E903B34DB, Traes_3AL_0413C71DA, Traes_4AS_E0E98A81B, Traes_6DL_EAE6E3AC11, Traes_7DL_04B15129D, Traes_4DS_20C59E523, Traes_4BS_59D17E23D, Traes_5BL_6BA3078D9, Traes_6AS_13F1FB61C, TRAES3BF026100090CFD_g, EPlTAEG00000009447, Traes_7AS_C8195C419, Traes_3DS_AB1F42129,
Traes_1BL_ACA2BF9A5, TRAES3BF115600100CFD_g, Traes_6DS_7A34990E3, Traes_2AL_6355E52EB, Traes_2BL_9D6B34FA1, Traes_4AL_4C396387E, Traes_1DL_EF21F36CC, Traes_4DS_A98A39422, Traes_7DS_262C70465, Traes_4DL_BD543B3A3, Traes_5DL_B83A30F03, Traes_5AL_1C0A72E56, EPlTAEG00000003433, Traes_2DL_1ECF2963E, Traes_2AS_534751FCA, EPlTAEG00000007505, Traes_7DS_9026A429E, Traes_2DL_348899DF9, Traes_5DL_6F6CAB092, Traes_6BL_94E56D120, EPlTAEG00000001489, Traes_1BS_ACECF9B7D, Traes_1DS_F34758166, Traes_4AL_A408D15A3, EPlTAEG00000002390,
Traes_6BL_E1FB99DBD, Traes_4BL_C7D284CC1, TRAES3BF115600080CFD_TG, Traes_3B_6ECC5482A, Traes_6AL_9026A429E, Traes_3DS_1B132DBA1, Traes_4DS_9BF8E73E5, Traes_5AL_6B7870C0D1, Traes_3DS_96F7D8AB6, Traes_7DS_6E9EFAF5F, Traes_5DL_17F871CEA, Traes_4BS_37CDC944F, Traes_1BL_45F354945, Traes_1AL_121D2D3FE, EPlTAEG00000008290, Traes_2DL_8CEB98016, EPlTAEG00000006016, Traes_6AS_6B7C18F1C, EPlTAEG00000002620, Traes_5AL_BBEF740F0, TRAES3BF043700240CFD_g, Traes_3AL_4E34BBEFC, Traes_7DL_31110102C, EPlTAEG00000005352, Traes_4BS_253B1C28D,
Traes_1AS_94E56D120, Traes_2DS_F48F4CA0F, Traes_6AL_79190E07D, Traes_2BS_CB17AF4A0, EPlTAEG00000005851, Traes_4BL_6D714F995, Traes_5BL_B3D356607, Traes_7DL_CCC6FDEE3, Traes_7BS_F4F29E103, EPlTAEG00000009071, Traes_1BS_6CAD661F5, TRAES3BF115000140CFD_g, Traes_4AL_B1D00563C, Traes_2DL_F876C4D0E, Traes_5DL_2DC378706, Traes_4BS_DD4028C78, Traes_4BL_8F140BD3C, Traes_5DL_09AF92311, Traes_3DL_681E70925, EPlTAEG00000005280, Traes_4AS_4D52B3F9D, EPlTAEG00000001055, Traes_5DL_35A992BC0, Traes_5AS_1B1198F5E, Traes_2DL_03FBC8190,
Traes_3AL_FEE8E1448, Traes_5BL_B01A5A4F1, Traes_5DL_50FF484BD, Traes_6AL_148233785, Traes_6DS_4E1AC6955, EPlTAEG00000004404, Traes_5AL_33293FD90, Traes_5DL_C7DA1DA6F, Traes_5DL_62B6773BC, Traes_1BL_8B38C3D46, Traes_2BL_1CA041C71, Traes_4DS_3A6A1733C, Traes_7AL_1C7BD24FB, Traes_1AL_F7AEB9163, Traes_3DL_7FB057106, EPlTAEG00000008642, TRAES3BF155700070CFD_g, Traes_2AL_D33454518, EPlTAEG00000007863, TRAES3BF041000120CFD_g, Traes_2DL_865292483, EPlTAEG00000006766, Traes_7BL_717C17AD5, Traes_1AS_9026A429E, Traes_7DS_36C49866A,
Traes_5BL_7F2C25CB9, Traes_7BS_01AA7E64C, Traes_6DS_2279F5FDA, EPlTAEG00000009332, Traes_2AS_C9478383B, Traes_1BL_148233785, Traes_2AS_5C7C9D1F8, Traes_2DL_2E5BC1CC4, Traes_5BL_B910F17C6, Traes_5DL_3DC0ED961, EPlTAEG00000005421, Traes_6AS_873CE2339, Traes_5BS_718A5CC39, Traes_5AL_699E73832, Traes_3AL_532CA9EE7, Traes_2AL_81B7E39E8, Traes_1DS_4AAD6EB2F, EPlTAEG00000007959, Traes_5DL_2ACC7E881, Traes_5DL_3DD4FC7B8, Traes_5BL_CB9AC3A32, Traes_2DL_BEF1D5C65, Traes_4BL_8DB26173C, Traes_6AS_63FD3AA7D, Traes_2BL_D391F1999,
Traes_6AL_9602983B3, Traes_1AS_85B551D28, Traes_4DS_61516C831, Traes_3AS_3FA9439AE, EPlTAEG00000009347, EPlTAEG00000004692, Traes_4BS_E2F6D8493, Traes_6BS_6C405C1A9, Traes_1DS_2320B2391, Traes_2DL_3C57CE10B, Traes_5BS_C7DE4C1AC, Traes_1AL_148233785, Traes_6BS_F18477577, Traes_3B_536609961, Traes_1BS_AC2BB761D, Traes_5AL_64A3B1812, Traes_4AL_9026A429E, Traes_2DL_745120090, Traes_5AS_62E3216D9, Traes_3AL_9026A429E, Traes_4DL_A266BC7CA, Traes_7DS_36A7DFE6B, Traes_6AS_9026A429E, Traes_4AL_1CF27EAE5, Traes_2BL_1FE4436E9,
Traes_7AL_8EB535289, Traes_7BL_C09CECD07, Traes_2AS_8B5064BB81, EPlTAEG00000009470, Traes_5BL_88266971D, TRAES3BF183000050CFD_g, Traes_7BL_4AF9CA9F5, Traes_5BL_237DB0A81, Traes_2AL_FDD593ED4, Traes_1BL_42AD9343A, Traes_6BL_B88061322, Traes_4AS_CC68B38F5, Traes_3AL_C7D284CC11, Traes_2DL_869CF0BCA, Traes_3AL_6B9D38F0F, Traes_5BL_D64910DA2, Traes_2BS_C7D284CC12, Traes_5DS_9E43338FA, Traes_6DS_EF4A57213, Traes_1AL_9CA532244, Traes_6BL_50CEA0E9E, Traes_4AL_C7D284CC1, Traes_6DL_F22923A16, EPlTAEG00000004906, EPlTAEG00000000776,
Traes_4BL_9C9FAF62C, EPlTAEG00000008128, Traes_6AL_A8ACF02B1, Traes_5AL_A51E0E977, Traes_2DL_B8EAA2815, Traes_4AL_76355F5F2, Traes_2BL_94E56D120, Traes_2DS_575A47AD8, Traes_1AS_C7D284CC1, Traes_3B_716B59142, Traes_6DS_C99E36CB9, Traes_5AL_94E56D120, Traes_6DL_F1BADAEB7, Traes_4AL_E5490C0D0, Traes_2AL_40B3F30C9, Traes_3AS_C7D284CC1, Traes_6BS_0C31F9FEF, Traes_5AL_4D23C9AE9, Traes_7BS_BEFE5C040, Traes_7AL_95C694398, Traes_3DL_FC0A64186, Traes_3AL_9C9920BE8, Traes_1BL_565A56AF8, Traes_3DS_3F016F8BB, Traes_4DS_07366EF53,
EPlTAEG00000010073, EPlTAEG00000003313, EPlTAEG00000001261, Traes_4DL_7E6EA625C, Traes_5AS_94E56D120, TRAES3BF070600040CFD_g, Traes_4BS_53AF230A0, Traes_4BL_4058B09AF, Traes_2DS_3F9BC70A6, Traes_3AS_187E068C9, Traes_5DL_B675D33D4, Traes_2AS_65297DABA, Traes_4AS_3927F0241, Traes_6AS_B2526D636, Traes_6DS_F03A2213C, Traes_5AL_44F8C28B0, Traes_2DS_DC86DEEAD, Traes_7DL_73A30D38E, Traes_7AL_94E56D120, Traes_1AS_60F26E87C, Traes_6BL_CAFFA1EDD, Traes_7DL_41A95488F, Traes_3AS_A8ACF02B1, Traes_3DS_CBBC79EAE, Traes_7AL_E1C6CD9BC,
Traes_1DL_6EBDA604E, EPlTAEG00000004941, Traes_3AL_4EF33A2B8, Traes_5BS_A8ACF02B11, Traes_5AS_1AF2F2938, Traes_1DL_BD805AF0F, Traes_6AS_E1707A5FA, EPlTAEG00000008161, TRAES3BF043500030CFD_TG, Traes_3DS_88F2FE490, Traes_4BL_94E56D120, Traes_1BL_4B3305A84, Traes_2AL_E1050558D, Traes_1DL_660666FCA, Traes_1DL_DFE1721E0, Traes_7DS_4E9E23050, Traes_5DL_F6D37B14B, Traes_3AL_75E86C17F, Traes_2DS_5C8A4D416, Traes_7AL_9026A429E, Traes_7BL_4B34E4AB6, Traes_4AL_6564AE92F, EPlTAEG00000003995, Traes_4DL_57CA8584E, Traes_5DS_E868D18F7,
TRAES3BF014100070CFD_g, Traes_2AS_FF68B7C26, EPlTAEG00000000022, Traes_5DS_8F276498A, Traes_4DL_66E2307871, Traes_5DL_9608198EC, Traes_1AL_C4650CF30, EPlTAEG00000001945, Traes_2BL_F95883F5B, Traes_7DL_2DF9C185B, Traes_7BL_AABF91B01, Traes_1AL_A8ACF02B1, Traes_3AS_B93C52905, Traes_5DS_A8ACF02B1, Traes_3DS_D84F57E4E, Traes_3B_DAC60EB1C, Traes_7DS_4665A4193, Traes_4BS_410CDF5FA, Traes_3AL_9393861EC, Traes_1DS_491B2F92A1, Traes_1DS_0E91E3E72, Traes_4BL_1AEF3DFE6, Traes_2BS_8034FFBB1, EPlTAEG00000002952, Traes_7AS_FF7F33FE2,
Traes_6DL_F1BADAEB71, TRAES3BF137900040CFD_g, Traes_2BS_BA3E89879, Traes_2AL_2DF891D85, Traes_6DL_F9C487EC5, Traes_6BS_6B4899E67, Traes_7DL_03D001446, Traes_2BS_C7D284CC1, Traes_5BL_38E3B3A8C, Traes_2BL_8F4F54A1E, Traes_7DS_6EE770AF0, Traes_5BS_79E68AE70, TRAES3BF155700010CFD_g, TRAES3BF001100010CFD_g, Traes_1DS_4CD3B8153, Traes_3DS_0EA003D25, Traes_2BL_C5C52CE53, Traes_5DS_C739690E2, Traes_3B_C7D284CC1, Traes_5BL_A9B6C82FB, EPlTAEG00000008420, EPlTAEG00000006440, Traes_4BL_A6437CC9A, EPlTAEG00000001077, Traes_2AL_F091873C0,
Traes_6DL_D02E85399, Traes_6DS_8E70A4F42, Traes_1BL_EBB6569F1, Traes_4AL_61D475595, Traes_2BL_432C191B71, Traes_3AL_3CA0CB174, Traes_5BL_4CD61BF76, Traes_4BL_57202621E, Traes_3DL_CDC7662EE, Traes_5DS_C7D284CC1, Traes_4AL_0A4CEFC07, Traes_5BL_06912B45B, Traes_5AS_9026A429E, TRAES3BF171700150CFD_g, Traes_2BL_80A16ECFD, Traes_2BS_60C0D62EE1, Traes_4BS_C548FE3B3, Traes_1AS_6C4BEE0B0, Traes_2BL_1D9C7AF0B, Traes_4AL_48A716ECE, Traes_7DS_148233785, Traes_4BL_F6781000E, Traes_3DS_F6048CD91, Traes_2BL_8C3A321D9, TRAES3BF013000090CFD_g,
Traes_2AL_95C143390, Traes_5DL_6FB7B7ECE, Traes_5AL_148233785, Traes_5AL_94E56D1201, Traes_4AS_A10921326, Traes_5DL_0FB9EF885, EPlTAEG00000004044, Traes_3DS_9026A429E, Traes_2DL_8C62791C1, Traes_2DL_C600575A1, Traes_1DS_B212BEF3B, Traes_1DL_1F6402C02, Traes_2BS_F376833C2, Traes_4DL_D51B20D29, Traes_1BL_28D5F0CF0, EPlTAEG00000003512, Traes_5AL_42B7B5512, Traes_7BL_FE6ED9DF9, Traes_2DS_832C9A739, EPlTAEG00000000893, Traes_1DS_BD1DBB425, Traes_5BL_F7D6B8E31, Traes_4BL_BE1548AB4, Traes_5BL_1FC1BC551, Traes_6AL_3A27B96C4,
Traes_3B_72E7A7951, Traes_1AS_88CF20B0A, Traes_4AS_2AE6212B9, TRAES3BF080000120CFD_g, Traes_5AL_9804F289F, Traes_4BS_A8ACF02B1, Traes_5DL_C3D011187, Traes_5BL_3B390119D, Traes_1AL_0D9C3AC58, EPlTAEG00000006429, Traes_6DL_8CC003C71, Traes_7BS_4C2D51418, Traes_4AS_5E8921B35, Traes_2BL_40C4067E4, Traes_7BS_C646121F11, Traes_4AS_29B90F2D2, Traes_4DS_9026A429E1, Traes_1DL_95936DC50, Traes_3B_2DFE8318A, Traes_1BS_A8ACF02B1, Traes_2BL_C97F5022D, Traes_5DL_3191490FE, TRAES3BF004400020CFD_g, Traes_2AL_85270A404, Traes_2AL_91A445609,
Traes_7DL_EB4F0749E, EPlTAEG00000000992, TRAES3BF156000020CFD_g, Traes_4AL_3505A065D, Traes_5AL_F6654A9E4, EPlTAEG00000004913, Traes_7AS_9B4336CF3, TRAES3BF031700030CFD_g, Traes_7BL_FE6AAB369, Traes_5BL_57554704B, TRAES3BF110400020CFD_g, Traes_3B_15174C05C, Traes_7DS_C168AD408, Traes_6BL_E6A8AF073, EPlTAEG00000002801, Traes_6DL_94E56D120, Traes_6DS_188C0F26E, Traes_4AL_B257F0A7F, TRAES3BF053500160CFD_g, Traes_3AL_A88BB0317, Traes_1BL_31B859D10, EPlTAEG00000002777, Traes_2BL_54B669289, Traes_1DL_F0F3E1096, Traes_6DL_0237CB888,
Traes_2BS_5436E8D29, Traes_2BL_6FEB7799B, Traes_5BL_DD9C2EAB2, Traes_1AL_F66932BD3, Traes_6AS_8B79232AB, TRAES3BF075300010CFD_g, Traes_4DS_9041DECDC, Traes_2BS_A7FB874BE, TRAES3BF168400100CFD_g, Traes_7BS_94E56D120, Traes_7AL_47158BA7C, EPlTAEG00000007659, EPlTAEG00000002163, EPlTAEG00000009679, Traes_3DS_9E292BCAF, Traes_6AL_54463F0BC, EPlTAEG00000008413, Traes_5DL_A367964F5, Traes_2AL_94E56D120, Traes_2BL_CEE2769EF, Traes_4BS_03C92B3D7, Traes_5AS_6B1DBD479, Traes_6AL_E227F8931, Traes_2DS_94E56D120, Traes_7BL_248C32B21,
Traes_2AS_347B43C78, Traes_1DL_3357603FA, Traes_7DL_0D3CC900F, Traes_7BL_2895AB042, EPlTAEG00000008002, TRAES3BF053100090CFD_g, Traes_3DL_667C1450C, Traes_2AL_157D49AA5, Traes_5DS_51E88399A, TRAES3BF082600040CFD_TG, Traes_2BS_8D4C0F27A, Traes_4BS_3DA553B97, Traes_4DS_F565A7C50, Traes_4BL_CB4933F58, Traes_4DS_C7D284CC1, Traes_6AL_836050D63, Traes_2DS_C9D36F24A, TRAES3BF075200080CFD_g, Traes_5DL_36CD3229A, Traes_3AL_5E1A8E2A9, EPlTAEG00000006646, Traes_1BL_8925B27BC, EPlTAEG00000003223, EPlTAEG00000004051, Traes_4DL_DC2634CE5,
Traes_4DS_0DBAA55AF, TRAES3BF037500080CFD_g, Traes_4DL_BC11B1968, Traes_7AS_9026A429E, Traes_2DL_7923A2796, Traes_4AL_6C73AD78E, TRAES3BF104500010CFD_g, Traes_5AS_148233785, Traes_3B_D73A6437C1, Traes_6DS_EDC58F790, Traes_7AS_2B3D5BF76, Traes_4AL_795BE6DDA, Traes_4BS_06A528D27, TRAES3BF272900090CFD_g, TRAES3BF010200030CFD_g, Traes_4DL_4F6999EEB, Traes_7BL_5F85DB363, Traes_5AL_6C5003904, EPlTAEG00000005244, Traes_2BS_C8BF7ABEB, Traes_7DS_1DD97AEF8, Traes_6AL_0E6C3C62C, Traes_7DS_4892F8AC0, Traes_7DL_7E0666014, EPlTAEG00000004190,
Traes_1DL_0EF09AA37, Traes_4AL_EF34E6286, Traes_2DS_074C825C9, EPlTAEG00000005898, Traes_1AS_0AADD3540, Traes_2DS_0791E6C67, EPlTAEG00000009682, EPlTAEG00000006125, EPlTAEG00000004839, Traes_6DL_E4582581B, EPlTAEG00000000086, Traes_2AL_D00BA883E, EPlTAEG00000009612, Traes_6AS_84C92EC67, Traes_3DL_73ACAB95C, Traes_3AL_EFC1F089B, Traes_6DL_FE3195208, Traes_2AL_068A8ABA6, Traes_2BL_F4B77B28B, Traes_2DS_EC64D545E, Traes_1DS_148233785, EPlTAEG00000003375, Traes_4BL_934FB6A55, Traes_2BL_B83678E521, EPlTAEG00000007220,
Traes_4DL_C9CBE5A1D, Traes_1BL_547EC08D2, TRAES3BF048200010CFD_TG, Traes_3B_91AED5BAA, Traes_5AL_CC13CD0E3, EPlTAEG00000006515, TRAES3BF092700030CFD_g, Traes_4AL_C2A08A56A, Traes_1AL_110B76159, Traes_1AS_93074CFEA, EPlTAEG00000005255, Traes_2AS_FD956B4EF, Traes_7BL_94E56D120, Traes_6BS_74C0DBFDA, Traes_7DL_BBC11127D, EPlTAEG00000004182, Traes_4DL_384343D90, EPlTAEG00000009731, Traes_4AL_EE0AD342B, Traes_2AL_024BC34B2, Traes_1DL_0A6E525A0, Traes_1AL_EDEECF053, Traes_3AS_A3CE60E4F, Traes_3AL_532CCC651, Traes_6AS_4B9F0CBBF,
Traes_4BL_FCFBF3C90, Traes_7DS_7EF6AB166, Traes_3AL_0FBC0145E, Traes_4AL_1AA2E495B, Traes_1AL_CC08102BB, Traes_4AL_B9FA07247, Traes_7DS_8C637FF32, Traes_2BL_5877DD83D, EPlTAEG00000006303, Traes_1BL_310D83DA5, Traes_6AS_94E56D120, Traes_5BL_28478C1D3, Traes_4DL_193A0E1DE, Traes_3AS_34057A336, Traes_4DL_B235AC2B5, TRAES3BF118100090CFD_g, Traes_2DL_8EF06D1FA, Traes_2AL_33F114DA3, Traes_2AS_20C956717, EPlTAEG00000009542, Traes_2BL_B2B719C14, Traes_3AL_268E83AD2, Traes_7DS_1C15A542C, Traes_6BL_F44E00093, Traes_7BL_9A444C969,
Traes_4AL_F0ED61508, Traes_3DL_94E56D120, Traes_5BL_C7D284CC1, Traes_2AL_4199CA92D, Traes_5DL_BAC674E701, Traes_4DL_CECD2DD03, Traes_2BL_43CF71152, Traes_5BL_7657F73D5, Traes_1AS_083534D99, Traes_2DS_EA5D3BCE4, TRAES3BF089000200CFD_g, Traes_3DS_E81AD624D, Traes_5DS_01D241425, Traes_5BL_B984B56DC, Traes_1BS_C7D284CC1, Traes_6DL_6EC4546ED, Traes_3DS_3DE3E5614, Traes_2BS_F80549151, TRAES3BF042100190CFD_g, Traes_1DS_FAE249779, TRAES3BF049800160CFD_g, EPlTAEG00000005246, Traes_1AL_B4D156915, Traes_2BS_E876C53E9, EPlTAEG00000001147,
Traes_6AL_1FB7D6732, Traes_3DL_92D59112E, TRAES3BF052500010CFD_g, EPlTAEG00000004274, Traes_6DL_70F5FEBAA, Traes_4AS_CDEB9D532, Traes_7DL_46D42DF68, Traes_6DL_F9589C62A, Traes_6AS_D9CE4A60B, Traes_2AS_ABB7A97FA, Traes_3DL_9FD65F07C, Traes_6BL_BABA3F1F0, Traes_5BL_C8C5D033F, Traes_7AS_8FA03045B1, Traes_4AL_B43001F9C, EPlTAEG00000006337, TRAES3BF031900040CFD_g, Traes_6BS_0F30A7BB7, Traes_4BL_75E38B26B, Traes_2BS_DD352931E, Traes_1DL_7C6F6D05C, EPlTAEG00000004447, EPlTAEG00000003305, Traes_2BL_429364671, Traes_5BS_8560EC011,
TRAES3BF058700020CFD_g, Traes_2DL_E03C7BEC7, Traes_2DL_2C9FE5E5E, Traes_1AL_57113CBD4, Traes_5BL_423673029, Traes_2AS_B94B04FA1, Traes_4BS_15D725904, Traes_2BL_F89F00A2C, TRAES3BF173900070CFD_g, Traes_1AL_762DB7548, EPlTAEG00000002145, Traes_2DL_8AF5EDE87, Traes_6AS_381974C85, EPlTAEG00000006934, Traes_3DL_E6FABA03C, Traes_5DL_A69E34227, Traes_2DL_A8E48820A, Traes_7BL_C4E0AF40C, Traes_6DL_29F3EDA86, Traes_2DL_C196D48D4, Traes_7BL_15CDE990B, Traes_5BL_C3B6190391, Traes_5BL_305B77299, EPlTAEG00000006788, EPlTAEG00000004610,
Traes_2DS_5DD589A3D, Traes_6DL_0A287E82E1, EPlTAEG00000001557, Traes_7DL_651CAFC08, Traes_1BL_91AE5E638, Traes_2AL_F974CFFC2, Traes_7DS_8453B74CD, Traes_4AS_16202D672, Traes_3DL_5C378695E, Traes_6AL_4C3C78DF2, Traes_5BL_11818F3471, Traes_7DL_F40C5C57D, TRAES3BF003300020CFD_g, Traes_3AL_60BB7086F, Traes_7BL_0FA2210D5, Traes_3DS_9C9E4D8E3, Traes_3B_A1A5693A0, Traes_4AS_C7D284CC1, Traes_6DL_436C56DBB, TRAES3BF007300120CFD_g, Traes_5BL_7B7F3279E, TRAES3BF115600070CFD_TG, TRAES3BF042800060CFD_g, Traes_1DL_C7D284CC1, EPlTAEG00000006044,
Traes_7DL_B2FDF51B3, EPlTAEG00000002058, Traes_6AS_F8EAC555A, Traes_4AS_E28B34320, Traes_1AL_DBAED5AED, Traes_1DS_207D8AE77, EPlTAEG00000003583, EPlTAEG00000002567, Traes_1DL_56B1EED08, Traes_1DS_2D8B491A5, Traes_6AS_148233785, Traes_5AL_3472D383B, Traes_6AS_35FD7236D, Traes_2AS_06D3FCFD4, Traes_7DS_219826521, Traes_5DL_1C47B4421, Traes_4AS_927B66A08, Traes_4BS_4994D7777, Traes_1DL_C84BEDC59, Traes_2BL_CF5AE9C32, Traes_7AL_DA3AD0B7A, Traes_4BS_E52BF8FF4, Traes_4AL_4F5C07AF8, EPlTAEG00000001495, Traes_3AL_6771AB197,
Traes_1DS_C09B774C7, Traes_1BL_597411EC9, EPlTAEG00000007049, Traes_2BS_94E56D120, EPlTAEG00000000925, Traes_4DS_12FDFA9F8, Traes_5AL_BED74CA33, Traes_2DL_6B6C1A7FD, Traes_5BL_74A88BD25, Traes_5BL_159685EF1, Traes_1DL_440290AF1, Traes_6DL_5E7D5A505, Traes_7AS_94E56D120, Traes_6AL_BC800E474, EPlTAEG00000010128, Traes_3DL_2F6E2A1EA, Traes_2AL_53BE4ECB9, Traes_4DL_AE5093871, Traes_4BS_EA916E153, Traes_5AL_F8B48EC59, EPlTAEG00000009245, Traes_5AL_6F55F4E44, Traes_2DL_F11A33CED, Traes_3B_270D3D297, Traes_4AS_6D708470C,
Traes_6DL_3E6570337, Traes_4DL_78EB68CEC, TRAES3BF032200090CFD_g, Traes_6DS_4F8C29115, Traes_6DL_B78A92435, TRAES3BF013700070CFD_g, Traes_4DL_393E2572F, Traes_6BL_9AE0B93C2, Traes_1AS_4F5851F45, Traes_2BS_53A96EF41, Traes_7AL_F4DEB83A8, Traes_1AL_D125112E6, Traes_5BL_C42879463, Traes_1AS_D22DE2AC0, Traes_5BL_4BCE2DBEF, Traes_2DS_1208A147B, Traes_3DL_F454523781, EPlTAEG00000001412, Traes_4AL_F12B615D7, Traes_1AL_D6C49C3BC, EPlTAEG00000000956, EPlTAEG00000009166, EPlTAEG00000010126, Traes_4DS_BF39ED107, Traes_5BL_92F1359EE,
Traes_4AL_B9F799F15, Traes_3DL_DFCBB1625, Traes_5BL_C8AA97724, TRAES3BF005200010CFD_g, EPlTAEG00000009395, Traes_1BS_9026A429E, Traes_2DL_BAC674E70, EPlTAEG00000001868, Traes_6BL_104A721EF, Traes_6AL_BA6465E821, Traes_1AL_8F917ED50, Traes_6AS_AE16EFFA8, Traes_2BS_BE1139A5A, Traes_3DL_2B179EC73, Traes_2AL_044127979, Traes_6DL_E51E02BBB, Traes_2AL_0DDC60D6E, Traes_2AS_A98A48472, Traes_7BL_D2FE31B0F, Traes_6AL_891456790, Traes_7DS_327237DBB, Traes_7DL_8594B960E, Traes_2DS_BE32B643F, Traes_5DL_8B7F3F0B3, Traes_7BS_148233785,
Traes_7BL_C2E3E8DF4, EPlTAEG00000006675, Traes_2DS_DE3EC7713, Traes_7BL_850250C2D, Traes_2BS_4D5E86385, Traes_5DS_9692ECD25, Traes_5DL_75FBA8952, Traes_3DS_28B6C99A4, TRAES3BF113300140CFD_TG, Traes_7DS_4786F0760, TRAES3BF059500010CFD_g, Traes_2AS_E0DBA9478, EPlTAEG00000004620, Traes_6DS_20690B9A7, EPlTAEG00000005890, Traes_3DL_F309133641, Traes_7BL_57C3BEE58, EPlTAEG00000008529, Traes_3B_8FCD39B95, Traes_2AS_436E396E5, Traes_6DS_43480CA8F, Traes_5BL_EEB05697F, Traes_4AL_D971AF25D, EPlTAEG00000006877, EPlTAEG00000008330,
Traes_6BL_148233785, Traes_2AL_DE2375C6E, Traes_5DL_EDDDB5B8B, Traes_7AL_7A572FF1F, Traes_5BL_E82ED6155, Traes_4AL_7173CA62D, Traes_3AL_CBDA73B13, EPlTAEG00000009063, EPlTAEG00000007441, Traes_6AL_4084532FC1, Traes_5DL_ACAAADA59, Traes_1BL_348C10BF9, Traes_6DS_0599F168E, Traes_5AS_1989F753A, Traes_7AS_42C11F68D, Traes_7BL_0CEFE3AEA, Traes_4BS_C13C8A813, Traes_6BL_8B19FECEE, Traes_7BL_8F6C50B0B, EPlTAEG00000007732, EPlTAEG00000004784, Traes_6DS_D5C85F1AD, Traes_2AS_75C552814, Traes_2BS_7CF619835, Traes_2DL_9F8AC7245,
EPlTAEG00000001383, EPlTAEG00000001246, Traes_6DS_B02C15A2F, Traes_2BL_74D55CFCD, Traes_5BL_035F15D8B, TRAES3BF115600090CFD_TG, EPlTAEG00000003789, Traes_2AS_F245C0344, Traes_4AL_050C73D06, TRAES3BF018800060CFD_g, Traes_4DS_3E4748773, Traes_3DS_9B5001490, Traes_2BS_1B7A75BCE, Traes_4DL_5B2217DCE, TRAES3BF069700010CFD_RG, Traes_6DL_CE3BC00AB, Traes_7DL_07AD7F716, Traes_4BL_968875E55, Traes_5BL_4A79F703F, Traes_7DS_1765149D3, Traes_2BS_ED73CFB1A, Traes_5DL_431C235B2, TRAES3BF091400450CFD_g, Traes_5BS_CA6CC129E, Traes_3AL_3090C77CE,
TRAES3BF087200010CFD_g, Traes_4AL_8B3A3CC2F, Traes_4AS_773C02521, Traes_1DS_344E5B51E, Traes_3AL_0D99F031C, Traes_2DS_93C34F174, TRAES3BF178200020CFD_g, Traes_5BL_44E9CA5DC, Traes_1DL_B70F2C775, EPlTAEG00000004322, TRAES3BF090400010CFD_g, Traes_1DS_DF14B26E1, Traes_5DL_6585282B2, TRAES3BF089300060CFD_g, Traes_3DL_2A3DB0BCA, TRAES3BF113300110CFD_TG, Traes_4DL_80D16F241, Traes_2BL_0257C95A2, Traes_5AL_FDA573F09, TRAES3BF066100100CFD_g, Traes_6BS_1913E4816, Traes_2BS_148233785, EPlTAEG00000009299, Traes_2BL_4F8AB6F0A, Traes_1BL_AB728099C,
Traes_5AL_6B7870C0D, Traes_1AL_8BC434C02, Traes_6DL_50C15DF89, Traes_5DS_524A32E83, Traes_2BS_225093E70, TRAES3BF047400050CFD_g, Traes_5BL_BBBEF373E, Traes_7BL_4D796D920, EPlTAEG00000004025, Traes_1BL_8F8B52B48, Traes_3AL_6BB20CF42, EPlTAEG00000006748, Traes_1DL_17A3A1290, Traes_6AS_C7D284CC1, Traes_1BL_A741D36AB, Traes_7DS_0097E8F34, Traes_3DL_4FF80F0AC, Traes_5DL_983E3EDB0, Traes_2DS_851973269, Traes_5BS_307A8A9E1, Traes_7BS_59409EC92, Traes_3DS_6BFC67E94, Traes_3AS_0FAABE2CA, Traes_7BS_66149350F, Traes_2BS_64F2A8C5B,
Traes_7DL_B73A0C80B, Traes_4AS_51137189A, Traes_2AL_DB82FC7A4, Traes_1BS_148233785, Traes_7AS_B63D7BB2A, Traes_7BS_5462E87EA, Traes_1BL_D391EB3FA, EPlTAEG00000000364, Traes_5BL_839A94309, Traes_4BS_E178DC73C, Traes_6DL_C1571283B, Traes_4DL_B0BD66142, EPlTAEG00000004380, Traes_5DL_F1E9188F2, Traes_5BL_6F9A9F4E5, TRAES3BF099900130CFD_g, Traes_5DL_318AFB6A2, Traes_2BL_25D87A733, Traes_2DL_2BD5F1B06, Traes_6AL_94E56D120, Traes_4AL_94F7247F8, Traes_1AL_5D3EECC71, Traes_4BS_E94608B81, TRAES3BF052400060CFD_g, Traes_4BL_E3E34F2F6,
Traes_4AL_F734C08BB, Traes_4BS_CB090433B, Traes_1AS_838EAA78D, Traes_2DS_2C622DE53, TRAES3BF024700050CFD_g, Traes_2DS_8B6DB2397, EPlTAEG00000008104, Traes_1BL_5323ECD61, Traes_2BS_F70FE410B, Traes_4AL_62503C2CD, EPlTAEG00000005645, EPlTAEG00000000323, Traes_1AL_420E2E456, TRAES3BF271300020CFD_g, Traes_7DS_987348259, Traes_2BL_A58FC26CE, Traes_5DL_92CBBE968, Traes_7DL_3D60D40F5, Traes_3DL_DBC5982D4, Traes_4BL_5CA26D90F, Traes_1BL_19F1C21A6, Traes_4DL_76D2C74E7, Traes_4DL_711072313, Traes_5AS_962BCA20C, Traes_7BS_1224E5EB1

Regulon: TRAES3BF042000020CFD_g targets
